Organism: Lactuca sativa
Source: MapMan bin assignment (PLAZA 5.0)

Genes assigned to this bin (1):
- Lsat_1_v5_gn_7_48761

MapMan bin: Cellular respiration > glycolysis > cytosolic glycolysis > glyceraldehyde 3-phosphate dehydrogenase activities > NADP-dependent glyceraldehyde 3-phosphate dehydrogenase
Identifier: 2.1.1.4.2
Parent bin: Cellular respiration > glycolysis > cytosolic glycolysis > glyceraldehyde 3-phosphate dehydrogenase activities
